Organism: Egretta garzetta. Proteins placed by automatic annotation (unreviewed entries).

Member: aldose 1-epimerase (EC 5.1.3.3). Genes: Z169_08760 (A0A091JAW5)
  alpha-D-glucose = beta-D-glucose [RHEA:10264]
  alpha-D-galactose = beta-D-galactose [RHEA:28675]
Member: UDP-glucose--hexose-1-phosphate uridylyltransferase (EC 2.7.7.12). Genes: Z169_13215 (A0A091KGZ2)
  alpha-D-galactose 1-phosphate + UDP-alpha-D-glucose = alpha-D-glucose 1-phosphate + UDP-alpha-D-galactose [RHEA:13989]
Member: UDP-glucose 4-epimerase (EC 5.1.3.2); UDP-N-acetylglucosamine 4-epimerase (EC 5.1.3.7). Genes: Z169_00226 (A0A091IQ73)
  UDP-alpha-D-glucose = UDP-alpha-D-galactose [RHEA:22168]
  UDP-N-acetyl-alpha-D-glucosamine = UDP-N-acetyl-alpha-D-galactosamine [RHEA:20517]

Pathway: galactose metabolism (carbohydrate metabolism) in Egretta garzetta.
